Organism: Thalassovita gelatinovora. Proteins placed by automatic annotation (unreviewed entries).

Sub-pathway: phosphatidylglycerol from CDP-diacylglycerol
Step 2 of 2: phosphatidylglycerophosphatase (EC 3.1.3.27). Genes: pgpA (TG4357_00174, A0A0P1F436)
  a 1,2-diacyl-sn-glycero-3-phospho-(1'-sn-glycero-3'-phosphate) + H2O = a 1,2-diacyl-sn-glycero-3-phospho-(1'-sn-glycerol) + phosphate [RHEA:33751]

Pathway: phosphatidylglycerol biosynthesis (phospholipid metabolism) in Thalassovita gelatinovora.
